# Folate biosynthesis - Ictalurus furcatus (blue catfish)
KEGG pathway ifu00790
Organism: Ictalurus furcatus (blue catfish) (Eukaryotes > Animals > Fishes > Siluriformes)
The steps and any description are KEGG's general ones. This genome's genes are matched to them by orthology.
Class: Metabolism > Metabolism of cofactors and vitamins

[Tetrahydrobiopterin biosynthesis, GTP => BH4 (module M00842, complete in this genome)]
(1) GTP => Formamidopyrimidine nucleoside triphosphate. GTP + H2O <=> Formamidopyrimidine nucleoside triphosphate (R00428, EC 3.5.4.16). Catalysed by GTP cyclohydrolase IA: gch1 (128612379), gch2 (128616673).
(2) Formamidopyrimidine nucleoside triphosphate => 2,5-Diaminopyrimidine nucleoside triphosphate. Formamidopyrimidine nucleoside triphosphate + H2O <=> 2,5-Diaminopyrimidine nucleoside triphosphate + Formate (R05046, EC 3.5.4.16). Catalysed by GTP cyclohydrolase IA: gch1, gch2.
(3) 2,5-Diaminopyrimidine nucleoside triphosphate <=> 2,5-Diamino-6-(5'-triphosphoryl-3',4'-trihydroxy-2'-oxopentyl)-amino-4-oxopyrimidine (R05048, EC 3.5.4.16). Catalysed by GTP cyclohydrolase IA: gch1, gch2.
(4) 2,5-Diamino-6-(5'-triphosphoryl-3',4'-trihydroxy-2'-oxopentyl)-amino-4-oxopyrimidine => 7,8-Dihydroneopterin 3'-triphosphate. 7,8-Dihydroneopterin 3'-triphosphate + H2O <=> 2,5-Diamino-6-(5'-triphosphoryl-3',4'-trihydroxy-2'-oxopentyl)-amino-4-oxopyrimidine (R04639, EC 3.5.4.16). Catalysed by GTP cyclohydrolase IA: gch1, gch2.
(5) 7,8-Dihydroneopterin 3'-triphosphate => 6-Pyruvoyltetrahydropterin. 7,8-Dihydroneopterin 3'-triphosphate <=> 6-Pyruvoyltetrahydropterin + Triphosphate (R04286, EC 4.2.3.12). Catalysed by 6-pyruvoyltetrahydropterin/6-carboxytetrahydropterin synthase: pts (128617490).
(6) 6-Pyruvoyltetrahydropterin => Tetrahydrobiopterin. Tetrahydrobiopterin + 2 NADP+ <=> 6-Pyruvoyltetrahydropterin + 2 NADPH + 2 H+ (R08208, EC 1.1.1.153). Catalysed by sepiapterin reductase: spra (128603589).

[Molybdenum cofactor biosynthesis, GTP => molybdenum cofactor (module M00880, complete in this genome)]
(1) GTP => (8S)-3',8-Cyclo-7,8-dihydroguanosine 5'-triphosphate. GTP + S-Adenosyl-L-methionine + Reduced acceptor <=> (8S)-3',8-Cyclo-7,8-dihydroguanosine 5'-triphosphate + 5'-Deoxyadenosine + L-Methionine + Acceptor (R09394, EC 4.1.99.22). Catalysed by GTP 3',8-cyclase / cyclic pyranopterin monophosphate synthase: mocs1 (128612463).
(2) (8S)-3',8-Cyclo-7,8-dihydroguanosine 5'-triphosphate => Precursor Z. (8S)-3',8-Cyclo-7,8-dihydroguanosine 5'-triphosphate + H2O <=> Precursor Z + Diphosphate (R11372, EC 4.6.1.17). Catalysed by GTP 3',8-cyclase / cyclic pyranopterin monophosphate synthase: mocs1.
(3) Precursor Z => Molybdopterin. Precursor Z + 2 Thiocarboxy-[sulfur-carrier protein] <=> Molybdopterin + 2 Sulfur-carrier protein (R09395, EC 2.8.1.12). Catalysed by molybdopterin synthase catalytic subunit: 128620271, 128620300.
(4) Molybdopterin => Adenylated molybdopterin. ATP + Molybdopterin <=> Diphosphate + Adenylated molybdopterin (R09726, EC 2.7.7.75). Catalysed by gephyrin: gphnb (128601575), 128613119.
(5) Adenylated molybdopterin => Molybdoenzyme molybdenum cofactor. Adenylated molybdopterin + Molybdate <=> Molybdoenzyme molybdenum cofactor + AMP + H2O (R09735, EC 2.10.1.1). Catalysed by gephyrin: gphnb, 128613119.

[Tetrahydrofolate biosynthesis, GTP => THF (module M00126, partly present)]
(1) GTP => Formamidopyrimidine nucleoside triphosphate. Reaction R00428 (gch1, gch2), as in step 1 of module M00842.
(2) Formamidopyrimidine nucleoside triphosphate => 2,5-Diaminopyrimidine nucleoside triphosphate. Reaction R05046 (gch1, gch2), as in step 2 of module M00842.
(3) 2,5-Diaminopyrimidine nucleoside triphosphate => 2,5-Diamino-6-(5'-triphosphoryl-3',4'-trihydroxy-2'-oxopentyl)-amino-4-oxopyrimidine. Reaction R05048 (gch1, gch2), as in step 3 of module M00842.
(4) 2,5-Diamino-6-(5'-triphosphoryl-3',4'-trihydroxy-2'-oxopentyl)-amino-4-oxopyrimidine => 7,8-Dihydroneopterin 3'-triphosphate. Reaction R04639 (gch1, gch2), as in step 4 of module M00842.
(5) 7,8-Dihydroneopterin 3'-triphosphate => Dihydroneopterin phosphate. Reaction R04638. No gene is listed for this step.
(6) Dihydroneopterin phosphate => 7,8-Dihydroneopterin. Reaction R04621. No gene is listed for this step.
- Alternative to steps 5-6: 7,8-Dihydroneopterin 3'-triphosphate => 7,8-Dihydroneopterin. 7,8-Dihydroneopterin 3'-triphosphate + 3 H2O <=> 7,8-Dihydroneopterin + 3 Orthophosphate (R04620, EC 3.1.3.1). Catalysed by alkaline phosphatase: alpi.2 (128613687), alpi.1 (128613688), alp3 (128621730), alpl (128624784).
(7) 7,8-Dihydroneopterin => 6-(Hydroxymethyl)-7,8-dihydropterin. Reaction R03504. No gene is listed for this step.
(8) 6-(Hydroxymethyl)-7,8-dihydropterin => 6-Hydroxymethyl-7,8-dihydropterin diphosphate. Reaction R03503. No gene is listed for this step.
(9) From the product of step 7: 6-(Hydroxymethyl)-7,8-dihydropterin => Dihydropteroate. Reaction R03066. No gene is listed for this step.
(10) From the product of step 8: 6-Hydroxymethyl-7,8-dihydropterin diphosphate => Dihydropteroate. Reaction R03067. No gene is listed for this step.
(11) Dihydropteroate => Dihydrofolate. ATP + Dihydropteroate + L-Glutamate <=> ADP + Orthophosphate + Dihydrofolate (R02237, EC 6.3.2.17). Catalysed by folylpolyglutamate synthase: fpgs (128622890).
(12) Dihydrofolate <=> Tetrahydrofolate. Tetrahydrofolate + NAD+ <=> Dihydrofolate + NADH + H+ (R00936, EC 1.5.1.3). Catalysed by dihydrofolate reductase: dhfr (128599096), zgc:153031 (128606609). Alternatively: Tetrahydrofolate + NADP+ <=> Dihydrofolate + NADPH + H+ (R00939, EC 1.5.1.3). Catalysed by dihydrofolate reductase: dhfr, zgc:153031.

[Further reactions]
- 7,8-Dihydroneopterin 3'-triphosphate => 6-Carboxy-5,6,7,8-tetrahydropterin. 7,8-Dihydroneopterin 3'-triphosphate + H2O <=> 6-Carboxy-5,6,7,8-tetrahydropterin + Acetaldehyde + Triphosphate (R09959, EC 4.1.2.50). Catalysed by 6-pyruvoyltetrahydropterin/6-carboxytetrahydropterin synthase: pts.
- Dihydrofolate <=> Folate. Dihydrofolate + NAD+ <=> Folate + NADH + H+ (R02235, EC 1.5.1.3). Catalysed by dihydrofolate reductase: dhfr, zgc:153031.
- Folate => Tetrahydrofolate. Tetrahydrofolate + 2 NAD+ <=> Folate + 2 NADH + 2 H+ (R00937, EC 1.5.1.3). Catalysed by dihydrofolate reductase: dhfr, zgc:153031.
- Tetrahydrofolate <=> THF-L-glutamate. ATP + Tetrahydrofolate + L-Glutamate <=> ADP + Orthophosphate + THF-L-glutamate (R00942, EC 6.3.2.17). Catalysed by folylpolyglutamate synthase: fpgs.
- Folate => Tetrahydrofolate. Tetrahydrofolate + 2 NADP+ <=> Folate + 2 NADPH + 2 H+ (R00940, EC 1.5.1.3). Catalysed by dihydrofolate reductase: dhfr, zgc:153031.
- Dihydrofolate <=> Folate. Dihydrofolate + NADP+ <=> Folate + NADPH + H+ (R02236, EC 1.5.1.3). Catalysed by dihydrofolate reductase: dhfr, zgc:153031.
- 6-Pyruvoyltetrahydropterin => 6-Lactoyl-5,6,7,8-tetrahydropterin. 6-Lactoyl-5,6,7,8-tetrahydropterin + NADP+ <=> 6-Pyruvoyltetrahydropterin + NADPH + H+ (R04285, EC 1.1.1.184, 1.1.1.21). Catalysed by aldehyde reductase: akr1b1.2 (128623507); carbonyl reductase 1: cbr1 (128602387), cbr1l (128622786).
- 6-Lactoyl-5,6,7,8-tetrahydropterin => Tetrahydrobiopterin. Tetrahydrobiopterin + NADP+ <=> 6-Lactoyl-5,6,7,8-tetrahydropterin + NADPH + H+ (R01813, EC 1.1.1.153). Catalysed by sepiapterin reductase: spra.
- Tetrahydrobiopterin => 4a-Hydroxytetrahydrobiopterin. L-Phenylalanine + Tetrahydrobiopterin + Oxygen <=> L-Tyrosine + 4a-Hydroxytetrahydrobiopterin (R07211, EC 1.14.16.1). Catalysed by phenylalanine-4-hydroxylase: pah (128623225).
- 4a-Hydroxytetrahydrobiopterin => Dihydrobiopterin. 4a-Hydroxytetrahydrobiopterin <=> Dihydrobiopterin + H2O (R04734, EC 4.2.1.96). Catalysed by 4a-hydroxytetrahydrobiopterin dehydratase: pcbd1 (128605777), 128622340.
- Dihydrobiopterin <=> Tetrahydrobiopterin. Dihydrobiopterin + NADH + H+ <=> Tetrahydrobiopterin + NAD+ (R01793, EC 1.5.1.34). Catalysed by dihydropteridine reductase: qdprb.1 (128604252), qdpra (128611911).
- Tetrahydrobiopterin => 4a-Hydroxytetrahydrobiopterin. L-Tyrosine + Tetrahydrobiopterin + Oxygen <=> 3,4-Dihydroxy-L-phenylalanine + 4a-Hydroxytetrahydrobiopterin (R07212, EC 1.14.16.2). Catalysed by tyrosine 3-monooxygenase: th (128618514), th2 (128623226).
- Tetrahydrobiopterin => 4a-Hydroxytetrahydrobiopterin. L-Tryptophan + Tetrahydrobiopterin + Oxygen <=> 5-Hydroxy-L-tryptophan + 4a-Hydroxytetrahydrobiopterin (R07213, EC 1.14.16.4). Catalysed by tryptophan 5-monooxygenase: tph1b (128603091), tph2 (128606652), tph1a (128617896).
- Dihydrobiopterin <=> Tetrahydrobiopterin. Dihydrobiopterin + NADPH + H+ <=> Tetrahydrobiopterin + NADP+ (R01794, EC 1.5.1.34). Catalysed by dihydropteridine reductase: qdprb.1, qdpra.
- 7,8-Dihydrobiopterin => Tetrahydrobiopterin. Tetrahydrobiopterin + NADP+ <=> 7,8-Dihydrobiopterin + NADPH + H+ (R11765, EC 1.5.1.3). Catalysed by dihydrofolate reductase: dhfr, zgc:153031.
- Sepiapterin => 7,8-Dihydrobiopterin. 7,8-Dihydrobiopterin + NADP+ <=> Sepiapterin + NADPH + H+ (R02975, EC 1.1.1.153, 1.1.1.184). Catalysed by sepiapterin reductase: spra; carbonyl reductase 1: cbr1, cbr1l.
- 6-Pyruvoyltetrahydropterin => 6-(1'-Hydroxy-2'-oxopropyl)-tetrahydropterin. 6-(1'-Hydroxy-2'-oxopropyl)-tetrahydropterin + NADP+ <=> 6-Pyruvoyltetrahydropterin + NADPH + H+ (R11763, EC 1.1.1.153). Catalysed by sepiapterin reductase: spra.
- 6-(1'-Hydroxy-2'-oxopropyl)-tetrahydropterin => Tetrahydrobiopterin. Tetrahydrobiopterin + NADP+ <=> 6-(1'-Hydroxy-2'-oxopropyl)-tetrahydropterin + NADPH + H+ (R11764, EC 1.1.1.21). Catalysed by aldehyde reductase: akr1b1.2.
- Molybdoenzyme molybdenum cofactor => Thio-molybdenum cofactor. Molybdoenzyme molybdenum cofactor + L-Cysteine + Reduced acceptor + H+ <=> Thio-molybdenum cofactor + L-Alanine + H2O + Acceptor (R11583, EC 2.8.1.9). Catalysed by molybdenum cofactor sulfurtransferase: mocos (128605551).
- THF-polyglutamate <=> THF-polyglutamate. ATP + THF-polyglutamate(n) + L-Glutamate <=> ADP + Orthophosphate + THF-polyglutamate(n+1) (R04241, EC 6.3.2.17). Catalysed by folylpolyglutamate synthase: fpgs.
- THF-polyglutamate => Tetrahydrofolate. THF-polyglutamate + (n-1) H2O <=> Tetrahydrofolate + (n-1) L-Glutamate (R04242, EC 3.4.19.9). Catalysed by gamma-glutamyl hydrolase: gghl (128607408), ggh (128609898), zgc:171566 (128625153).

[Modules complete in this genome]
- Tetrahydrobiopterin biosynthesis, GTP => BH4 (M00842)
- Molybdenum cofactor biosynthesis, GTP => molybdenum cofactor (M00880)
